1-deoxy-D-xylulose 5-phosphate biosynthesis in Corallococcus macrosporus DSM 14697

Class: Metabolic intermediate biosynthesis. Proteins placed by automatic annotation (unreviewed entries).

Sub-pathway: 1-deoxy-D-xylulose 5-phosphate from D-glyceraldehyde 3-phosphate and pyruvate
Step 1 of 1: 1-deoxy-D-xylulose-5-phosphate synthase (EC 2.2.1.7). Genes: dxs (MYMAC_004533, A0A250JZ42)
  D-glyceraldehyde 3-phosphate + pyruvate + H(+) = 1-deoxy-D-xylulose 5-phosphate + CO2 [RHEA:12605]
